DNA replication in Leifsonia soli

Class: Genetic information processing. Proteins placed by automatic annotation (unreviewed entries).

Member: ribonucleoside-diphosphate reductase (EC 1.17.4.1). Genes: BJ963_001652 (A0A852SZQ4), BJ963_001651 (A0A852SZU6)
  a 2'-deoxyribonucleoside 5'-diphosphate + [thioredoxin]-disulfide + H2O = a ribonucleoside 5'-diphosphate + [thioredoxin]-dithiol [RHEA:23252]
